Fatty acid synthesis in Domibacillus antri XD80
Subsystem of EMBL GEMs Domibacillus antri XD80, a genome-scale metabolic model of Domibacillus antri XD80. It holds 3 reactions and 6 genes.
The model file names no subsystems; reactions are grouped by the subsystem or pathway that their identifiers have in BiGG, VMH, KEGG or MetaCyc, so a group may be only a fragment of its pathway.

1. B-ketoacyl synthetase (octadecanoate) (KAS13), EC 2.3.1.41
   Acetyl-CoA + 23 H+ + 8 Malonyl-CoA + 16 NADPH => 8 CO2 + 9 CoA + 7 H2O + 16 NADP+ + Octadecanoate (n-C18:0)  (cytosol)
   Genes: WP_075396967.1 and WP_075397146.1 and WP_075398161.1 and WP_075398162.1 and WP_075398810.1 and WP_083632467.1

2. B-ketoacyl synthetase (n-C18:1) (KAS17)
   Acetyl-CoA + 22 H+ + 8 Malonyl-CoA + 15 NADPH => 8 CO2 + 9 CoA + 7 H2O + 15 NADP+ + Octadecenoate (n-C18:1)  (cytosol)
   Genes: WP_075396967.1 and WP_075397146.1 and WP_075398161.1 and WP_075398162.1 and WP_075398810.1 and WP_083632467.1

3. B-ketoacyl synthetase (n-C16:1) (KAS7)
   Acetyl-CoA + 19 H+ + 7 Malonyl-CoA + 13 NADPH => 7 CO2 + 8 CoA + 6 H2O + Hexadecenoate (n-C16:1) + 13 NADP+  (cytosol)
   Genes: WP_075396967.1 and WP_075397146.1 and WP_075398161.1 and WP_075398162.1 and WP_075398810.1 and WP_083632467.1

Genes: WP_075396967.1, WP_075397146.1, WP_075398161.1, WP_075398162.1, WP_075398810.1, WP_083632467.1